RBM33: predicted functional interactions
Reactome functional interaction network. Organism: Homo sapiens.

- RBM33 has a predicted functional interaction (classifier score) with DDX39B (0.90).